A KEGG organism pathway
Organism: Anomalospiza imberbis (cuckoo-finch) (Eukaryotes > Animals > Birds > Passeriformes)
Projected from a reference pathway through KEGG orthologs, so not all of it need apply to this organism.
Only part of this genome's gene assignments is listed here.

Reaction sequence 1:
1. L-Glutamate => gamma-L-Glutamyl-L-cysteine. ATP + L-Glutamate + L-Cysteine <=> ADP + Orthophosphate + gamma-L-Glutamyl-L-cysteine (R00894, EC 6.3.2.2). Catalysed by glutamate---cysteine ligase catalytic subunit: GCLC (137470388); glutamate---cysteine ligase regulatory subunit: GCLM (137479375).
2. gamma-L-Glutamyl-L-cysteine => Glutathione. ATP + gamma-L-Glutamyl-L-cysteine + Glycine <=> ADP + Orthophosphate + Glutathione (R00497, EC 6.3.2.3). Catalysed by glutathione synthase: GSS (137483984).

Further reactions:
* gamma-L-Glutamyl-L-cysteine => L-Cysteine + 5-Oxoproline. gamma-L-Glutamyl-L-cysteine <=> 5-Oxoproline + L-Cysteine (R02743, EC 4.3.2.9). Catalysed by gamma-glutamylcyclotransferase: GGCT (137482922).
* 5-Oxoproline => L-Glutamate. ATP + 5-Oxoproline + 2 H2O <=> ADP + Orthophosphate + L-Glutamate (R00251, EC 3.5.2.9). Catalysed by 5-oxoprolinase (ATP-hydrolysing): OPLAH (137465910).
* NADPH + Glutathione disulfide => NADP+ + Glutathione. 2 Glutathione + NADP+ <=> Glutathione disulfide + NADPH + H+ (R00115, EC 1.8.1.7). Catalysed by glutathione reductase (NADPH): GSR (137472835).
* Glutathione => Glutathione disulfide. Hydrogen peroxide + 2 Glutathione <=> Glutathione disulfide + 2 H2O (R00274, EC 1.11.1.9). Catalysed by glutathione peroxidase: GPX8 (137464523), GPX7 (137478739), GPX1 (137480625), GPX3 (137483111).
* Glutathione => Cys-Gly + L-Glutamate. Glutathione + H2O <=> Cys-Gly + L-Glutamate (R00494, EC 3.4.19.13). Catalysed by gamma-glutamyltranspeptidase / glutathione hydrolase: GGT7 (137484368); gamma-glutamyltranspeptidase / glutathione hydrolase / leukotriene-C4 hydrolase: GGT1 (137484888), GGT5 (137484903).
* Glutathione + L-Amino acid => (5-L-Glutamyl)-L-amino acid + Cys-Gly. Glutathione + L-Amino acid <=> Cys-Gly + (5-L-Glutamyl)-L-amino acid (R01262, EC 2.3.2.2). Catalysed by gamma-glutamyltranspeptidase / glutathione hydrolase: GGT7; gamma-glutamyltranspeptidase / glutathione hydrolase / leukotriene-C4 hydrolase: GGT1, GGT5.
* (5-L-Glutamyl)-L-amino acid <=> 5-Oxoproline + L-Amino acid (R03749, EC 4.3.2.9). Catalysed by gamma-glutamylcyclotransferase: GGCT.
* Glutathione => Glutathione disulfide. Insulin + 2 Glutathione <=> Reduced insulin + Glutathione disulfide (R02824, EC 1.8.4.2). Catalysed by protein-disulfide reductase (glutathione): TXNDC12 (137478734).
* RX + Glutathione => R-S-Glutathione. RX + Glutathione <=> Halide + R-S-Glutathione (R03522, EC 2.5.1.18). Catalysed by prostaglandin-H2 D-isomerase / glutathione transferase: HPGDS (137472466); glutathione S-transferase kappa 1: GSTK1 (137469789); glutathione transferase: LANCL1 (137477437).
* R-S-Glutathione => R-S-Cysteinylglycine + L-Glutamate. R-S-Glutathione + H2O <=> R-S-Cysteinylglycine + L-Glutamate (R03916, EC 2.3.2.2). Catalysed by gamma-glutamyltranspeptidase / glutathione hydrolase: GGT7; gamma-glutamyltranspeptidase / glutathione hydrolase / leukotriene-C4 hydrolase: GGT1, GGT5.
* S-Substituted L-cysteine + Acetyl-CoA => S-Substituted N-acetyl-L-cysteine. Acetyl-CoA + S-Substituted L-cysteine <=> CoA + S-Substituted N-acetyl-L-cysteine (R04950, EC 2.3.1.80). Catalysed by N-acetyltransferase 8: NAT8 (137473272).
* Glutathione => Glutathione disulfide. Protein dithiol + Glutathione disulfide <=> Protein disulfide + 2 Glutathione (R03915, EC 1.8.4.2). Catalysed by protein-disulfide reductase (glutathione): TXNDC12.
* Glutathione <=> Cys-Gly + 5-Oxoproline (R11861, EC 4.3.2.7). Catalysed by glutathione-specific gamma-glutamylcyclotransferase: CHAC2 (137471718).
* Glutathione => Glutathione disulfide. 2 Glutathione + ROOH <=> Glutathione disulfide + H2O + ROH (R12578, EC 1.11.1.27). Catalysed by peroxiredoxin 6: PRDX6 (137479053).
* Spermidine => Spermine. S-Adenosylmethioninamine + Spermidine <=> 5'-Methylthioadenosine + Spermine (R02869, EC 2.5.1.22). Catalysed by spermine synthase: SMS (137468311).
* Tryparedoxin => Tryparedoxin disulfide. 2'-Deoxyribonucleoside diphosphate + Tryparedoxin disulfide + H2O <=> Ribonucleoside diphosphate + Tryparedoxin (R08363, EC 1.17.4.1). Catalysed by ribonucleoside-diphosphate reductase subunit M1: RRM1 (137467874); ribonucleoside-diphosphate reductase subunit M2: RRM2 (137470301), RRM2B (137470377).
* Trypanothione => Trypanothione disulfide. 2'-Deoxyribonucleoside diphosphate + Trypanothione disulfide + H2O <=> Ribonucleoside diphosphate + Trypanothione (R08364, EC 1.17.4.1). Catalysed by ribonucleoside-diphosphate reductase subunit M1: RRM1; ribonucleoside-diphosphate reductase subunit M2: RRM2, RRM2B.
* NADP+ => NADPH. Isocitrate + NADP+ <=> 2-Oxoglutarate + CO2 + NADPH + H+ (R00267, EC 1.1.1.42). Catalysed by isocitrate dehydrogenase: IDH1 (137477237), IDH2 (137481626).
* NADP+ => NADPH. 6-Phospho-D-gluconate + NADP+ <=> D-Ribulose 5-phosphate + CO2 + NADPH + H+ (R01528, EC 1.1.1.44). Catalysed by 6-phosphogluconate dehydrogenase: PGD (137461889).
* L-Ornithine => Putrescine. L-Ornithine <=> Putrescine + CO2 (R00670, EC 4.1.1.17). Catalysed by ornithine decarboxylase: ODC1 (137470297).

Name of this pathway: Glutathione metabolism - Anomalospiza imberbis (cuckoo-finch)
KEGG pathway aib00480
Class: Metabolism > Metabolism of other amino acids

Modules complete in this genome:
* Glutathione biosynthesis, glutamate => glutathione (M00118)
